Nucleotide metabolism > deoxynucleotides > biosynthesis > ribonucleoside-diphosphate reductase heterodimer
Tarenaya hassleriana, MapMan bin assignment (PLAZA 5.0)

Identifier: 6.3.1.1
Parent bin: Nucleotide metabolism > deoxynucleotides > biosynthesis
Child terms with annotated genes: Nucleotide metabolism > deoxynucleotides > biosynthesis > ribonucleoside-diphosphate reductase heterodimer > large subunit (2); Nucleotide metabolism > deoxynucleotides > biosynthesis > ribonucleoside-diphosphate reductase heterodimer > small subunit (3)

Nucleotide metabolism > deoxynucleotides > biosynthesis > ribonucleoside-diphosphate reductase heterodimer > large subunit (2):
THA.LOC104824831, THA.LOC104807732

Nucleotide metabolism > deoxynucleotides > biosynthesis > ribonucleoside-diphosphate reductase heterodimer > small subunit (3):
- THA.LOC104822508
- THA.LOC104805326
- THA.LOC104823984
